XMP biosynthesis via salvage pathway in Paracoccus sanguinis

Class: Purine metabolism. Proteins placed by automatic annotation (unreviewed entries).

Sub-pathway: XMP from xanthine
Step 1 of 1: xanthine phosphoribosyltransferase (EC 2.4.2.22); hypoxanthine phosphoribosyltransferase (EC 2.4.2.8). Genes: gpt (SAMN05444276_10260, A0A1H2W739)
  XMP + diphosphate = xanthine + 5-phospho-alpha-D-ribose 1-diphosphate [RHEA:10800]
  GMP + diphosphate = guanine + 5-phospho-alpha-D-ribose 1-diphosphate [RHEA:25424]
  IMP + diphosphate = hypoxanthine + 5-phospho-alpha-D-ribose 1-diphosphate [RHEA:17973]
